A KEGG organism pathway
Organism: Planctomyces sp. SH-PL62 (Prokaryotes > Bacteria > Planctomycetota > Planctomyces)
The steps and any description are KEGG's general ones. This genome's genes are matched to them by orthology.

Genes:
* nth_1 (VT85_05525): Endonuclease III [K10773; EC 3.2.2.-, 4.2.99.18]
* pdg (VT85_08280): Ultraviolet N-glycosylase/AP lyase [K10773; EC 3.2.2.-, 4.2.99.18]
* nth_2 (VT85_10215): Endonuclease III [K10773; EC 3.2.2.-, 4.2.99.18]
* VT85_03165: Uracil DNA glycosylase superfamily protein [K03648; EC 3.2.2.27]
* yfhQ (VT85_14865): putative A/G-specific adenine glycosylase YfhQ [K03575; EC 3.2.2.31]
* VT85_12790: 3-methyladenine DNA glycosylase [K03652; EC 3.2.2.21]
* mutM (VT85_11445): Formamidopyrimidine-DNA glycosylase [K10563; EC 3.2.2.23, 4.2.99.18]
* alkA_1 (VT85_16725): DNA-3-methyladenine glycosylase [K01247; EC 3.2.2.21]
* alkA_2 (VT85_22765): DNA-3-methyladenine glycosylase 2 [K13529; EC 3.2.2.21]
* tag (VT85_23630): DNA-3-methyladenine glycosylase 1 [K01246; EC 3.2.2.20]
* VT85_07570: Uracil DNA glycosylase superfamily protein [K21929; EC 3.2.2.27]
* VT85_13475: Uracil DNA glycosylase superfamily protein [K21929; EC 3.2.2.27]
* xthA (VT85_22090): Exodeoxyribonuclease III [K01142; EC 3.1.11.2]
* nfo_2 (VT85_21210): Endonuclease 4 [K01151; EC 3.1.21.2]
* polA_1 (VT85_17900): DNA polymerase I [K02335; EC 2.7.7.7]
* recJ (VT85_18305): Single-stranded-DNA-specific exonuclease RecJ [K07462; EC 3.1.-.-]
* ligA (VT85_07575): DNA ligase [K01972; EC 6.5.1.2]

The pathway described above: Base excision repair - Planctomyces sp. SH-PL62
KEGG pathway plh03410
Class: Genetic Information Processing > Replication and repair

Base excision repair (BER) is the predominant DNA damage repair pathway for the processing of small base lesions, derived from oxidation and alkylation damages. BER is normally defined as DNA repair initiated by lesion-specific DNA glycosylases and completed by either of the two sub-pathways: short-patch BER where only one nucleotide is replaced and long-patch BER where 2-13 nucleotides are replaced. Each sub-pathway of BER relies on the formation of protein complexes that assemble at the site of the DNA lesion and facilitate repair in a coordinated fashion. This process of complex formation appears to provide an increase in specificity and efficiency to the BER pathway, thereby facilitating the maintenance of genome integrity by preventing the accumulation of highly toxic repair intermediates.
